EMBL GEMs Thalassobius maritimus DSM 28223: Folate biosynthesis
Organism: Thalassobius maritimus DSM 28223
3 reactions and 2 genes.
The model file names no subsystems; reactions are grouped by the subsystem or pathway that their identifiers have in BiGG, VMH, KEGG or MetaCyc, so a group may be only a fragment of its pathway.

1. Dihydroneopterin aldolase (DHNPA_1)
   Dihydroneopterin -> Glycolaldehyde + 2 Amino 4 hydroxy 6 hydroxymethyl 7 8 dihydropteridine  (cytosol)

2. Dihydropteroate synthase (DHPS)
   4-Aminobenzoate + 2 Amino 4 hydroxy 6 hydroxymethyl 7 8 dihydropteridine -> Dihydropteroate + H2O  (cytosol)
   Genes: WP_072793848.1

3. PABB, EC 2.6.1.85
   Chorismate + Ammonium -> 4-amino-4-deoxychorismate + H2O  (cytosol)
   Genes: WP_072791290.1

Genes: WP_072793848.1, WP_072791290.1